Organism: Williamsoniiplasma luminosum PIMN-1, genome GCF_002803985.1 (Mycoplasmota); 3 of 9 orthologous groups of one pathway present.

- NIF3, GTP cyclohydrolase II (COG0327; EC 3.5.4.16): ELUMI_RS03285 (WP_025734187.1, 261 aa)
- FolC, Folylpolyglutamate synthase/Dihydrofolate synthase (COG0285; EC 6.3.2.12;EC 6.3.2.17): ELUMI_RS00485 (WP_025734444.1, 369 aa)
- FolA, Dihydrofolate reductase (COG0262; EC 1.5.1.3): ELUMI_RS02380 (WP_025734347.1, 161 aa)
Not found in this genome: FolE (COG0302), FolE2 (COG1469), PhoA (COG1785), FolB (COG1539), FolK (COG0801), FolP (COG0294)

Pathway or system: Folate biosynthesis.
